L-methionine biosynthesis via salvage pathway in Gordonibacter urolithinfaciens

Class: Amino-acid biosynthesis. Proteins placed by automatic annotation (unreviewed entries).

Sub-pathway: L-methionine from S-methyl-5-thio-alpha-D-ribose 1-phosphate
Step 1 of 6: S-methyl-5-thioribose-1-phosphate isomerase (EC 5.3.1.23). Genes: mtnA (GO738_15985, A0A6N8IM40)
  5-(methylsulfanyl)-alpha-D-ribose 1-phosphate = 5-(methylsulfanyl)-D-ribulose 1-phosphate [RHEA:19989]
